Methylamine degradation in Kitasatospora aureofaciens

Class: One-carbon metabolism. Proteins placed by automatic annotation (unreviewed entries).

Other members. Genes: HS99_0006740 (A0A1E7N5I1)
